Cysteine and methionine metabolism - Leptotrichia hofstadii
KEGG pathway lhf00270
Organism: Leptotrichia hofstadii (Prokaryotes > Bacteria > Fusobacteriota > Leptotrichia)
Derived from the reference map by orthology, which does not show that the pathway is active here.
Only part of this genome's gene assignments is listed here.
Class: Metabolism > Amino acid metabolism

Cysteine biosynthesis, serine => cysteine (module M00021, complete in this genome):
Step 1: L-Serine <=> O-Acetyl-L-serine. L-Serine + Acetyl-CoA <=> O-Acetyl-L-serine + CoA (R00586, EC 2.3.1.30). Catalysed by serine O-acetyltransferase: JCM16775_0055.
Step 2: O-Acetyl-L-serine + Hydrogen sulfide => L-Cysteine. O-Acetyl-L-serine + Hydrogen sulfide <=> L-Cysteine + Acetate (R00897, EC 2.5.1.47). Catalysed by cysteine synthase: JCM16775_0056.

Methionine biosynthesis, aspartate => homoserine => methionine (module M00017, partly present):
Step 1: L-Aspartate => 4-Phospho-L-aspartate. ATP + L-Aspartate <=> ADP + 4-Phospho-L-aspartate (R00480, EC 2.7.2.4). Catalysed by aspartate kinase: JCM16775_1118, JCM16775_1456.
Step 2: 4-Phospho-L-aspartate => L-Aspartate 4-semialdehyde. L-Aspartate 4-semialdehyde + Orthophosphate + NADP+ <=> 4-Phospho-L-aspartate + NADPH + H+ (R02291, EC 1.2.1.11). Catalysed by aspartate-semialdehyde dehydrogenase: JCM16775_1828.
Step 3: L-Aspartate 4-semialdehyde <=> L-Homoserine. L-Homoserine + NAD+ <=> L-Aspartate 4-semialdehyde + NADH + H+ (R01773, EC 1.1.1.3). Catalysed by homoserine dehydrogenase: JCM16775_1457. Alternatively: L-Homoserine + NADP+ <=> L-Aspartate 4-semialdehyde + NADPH + H+ (R01775, EC 1.1.1.3). Catalysed by homoserine dehydrogenase: JCM16775_1457.
Step 4: L-Homoserine <=> O-Succinyl-L-homoserine. Succinyl-CoA + L-Homoserine <=> CoA + O-Succinyl-L-homoserine (R01777, EC 2.3.1.46). Catalysed by homoserine O-succinyltransferase/O-acetyltransferase: JCM16775_1376.
Step 5: O-Succinyl-L-homoserine => L-Cystathionine. Reaction R03260.
Step 6: From the product of step 3: L-Homoserine => O-Phospho-L-homoserine. ATP + L-Homoserine <=> ADP + O-Phospho-L-homoserine (R01771, EC 2.7.1.39). Catalysed by homoserine kinase: JCM16775_1513.
Step 7: O-Phospho-L-homoserine => L-Cystathionine. Reaction R13363.
Step 8: L-Cystathionine => L-Homocysteine. L-Cystathionine + H2O <=> L-Homocysteine + Ammonia + Pyruvate (R01286, EC 4.4.1.13). Catalysed by cysteine-S-conjugate beta-lyase: JCM16775_0976; cysteine-S-conjugate beta-lyase: JCM16775_0132, JCM16775_0808.
Step 9: L-Homocysteine => L-Methionine. 5-Methyltetrahydrofolate + L-Homocysteine <=> Tetrahydrofolate + L-Methionine (R00946, EC 2.1.1.13). Catalysed by 5-methyltetrahydrofolate--homocysteine methyltransferase: JCM16775_1507.

Cysteine biosynthesis, methionine => cysteine (module M00609, partly present):
Step 1: L-Methionine => S-Adenosyl-L-methionine. Orthophosphate + Diphosphate + S-Adenosyl-L-methionine <=> ATP + L-Methionine + H2O (R00177, EC 2.5.1.6). Catalysed by S-adenosylmethionine synthetase: JCM16775_1522.
Step 2: S-Adenosyl-L-methionine => S-Adenosyl-L-homocysteine. Reaction R10404.
Step 3: S-Adenosyl-L-homocysteine => S-Ribosyl-L-homocysteine. S-Adenosyl-L-homocysteine + H2O <=> S-Ribosyl-L-homocysteine + Adenine (R00194, EC 3.2.2.9). Catalysed by adenosylhomocysteine nucleosidase: JCM16775_0126.
Step 4: S-Ribosyl-L-homocysteine => L-Homocysteine. S-Ribosyl-L-homocysteine <=> (S)-4,5-Dihydroxypentane-2,3-dione + L-Homocysteine (R01291, EC 4.4.1.21). Catalysed by S-ribosylhomocysteine lyase: JCM16775_0825.
Step 5: L-Homocysteine => L-Cystathionine. Reaction R10305.
Step 6: L-Cystathionine <=> L-Cysteine. Reaction R01001.

Further reactions:
- S-Adenosyl-L-methionine => S-Adenosylmethioninamine. S-Adenosyl-L-methionine + H+ <=> S-Adenosylmethioninamine + CO2 (R00178, EC 4.1.1.50). Catalysed by S-adenosylmethionine decarboxylase: speD (JCM16775_0513).
- S-Adenosylmethioninamine => 5'-Methylthioadenosine. S-Adenosylmethioninamine + Putrescine <=> 5'-Methylthioadenosine + Spermidine (R01920, EC 2.5.1.16). Catalysed by spermidine synthase: speE1 (JCM16775_0516).
- 5'-Methylthioadenosine => 5-Methylthio-D-ribose. 5'-Methylthioadenosine + H2O <=> Adenine + 5-Methylthio-D-ribose (R01401, EC 3.2.2.9). Catalysed by adenosylhomocysteine nucleosidase: JCM16775_0126.
- 5'-Methylthioadenosine => S-Methyl-5-thio-D-ribose 1-phosphate. 5'-Methylthioadenosine + Orthophosphate <=> Adenine + S-Methyl-5-thio-D-ribose 1-phosphate (R01402, EC 2.4.2.28). Catalysed by purine-nucleoside/S-methyl-5'-thioadenosine phosphorylase / adenosine deaminase: JCM16775_0639.
- S-Adenosyl-L-methionine => S-Adenosyl-L-homocysteine. S-Adenosyl-L-methionine + DNA cytosine <=> S-Adenosyl-L-homocysteine + 5-Methylcytosine in DNA (R04858, EC 2.1.1.37). Catalysed by DNA (cytosine-5)-methyltransferase 1: JCM16775_0841, JCM16775_0842, JCM16775_0884, JCM16775_2276.
- L-Homoserine => O-Acetyl-L-homoserine. Acetyl-CoA + L-Homoserine <=> CoA + O-Acetyl-L-homoserine (R01776, EC 2.3.1.31). Catalysed by homoserine O-succinyltransferase/O-acetyltransferase: JCM16775_1376.
- 2-Oxobutanoate <=> (S)-2-Aminobutanoate. (S)-2-Aminobutanoate + 2-Oxoglutarate <=> 2-Oxobutanoate + L-Glutamate (R10991, EC 2.6.1.42). Catalysed by branched-chain amino acid aminotransferase: JCM16775_0331.
- L-Cysteine <=> Pyruvate. L-Cysteine + H2O <=> Hydrogen sulfide + Pyruvate + Ammonia (R00782, EC 4.4.1.13). Catalysed by cysteine-S-conjugate beta-lyase: JCM16775_0976; cysteine-S-conjugate beta-lyase: JCM16775_0132, JCM16775_0808.
- 3-Sulfino-L-alanine => 3-Sulfinylpyruvate. 3-Sulfino-L-alanine + 2-Oxoglutarate <=> 3-Sulfinylpyruvate + L-Glutamate (R02619, EC 2.6.1.1). Catalysed by aspartate aminotransferase: JCM16775_1283.
- L-Cysteine <=> Mercaptopyruvate. L-Cysteine + 2-Oxoglutarate <=> Mercaptopyruvate + Glutamate (R00896, EC 2.6.1.1). Catalysed by aspartate aminotransferase: JCM16775_1283.
- L-Cysteate <=> 3-Sulfopyruvate. L-Cysteate + 2-Oxoglutarate <=> 3-Sulfopyruvate + L-Glutamate (R02433, EC 2.6.1.1). Catalysed by aspartate aminotransferase: JCM16775_1283.
- L-Cysteine <=> D-Cysteine (R00903, EC 5.1.1.10). Catalysed by amino-acid racemase: JCM16775_1014.
- L-Cystine => Thiocysteine. L-Cystine + H2O <=> Pyruvate + Ammonia + Thiocysteine (R02408, EC 4.4.1.13). Catalysed by cysteine-S-conjugate beta-lyase: JCM16775_0976; cysteine-S-conjugate beta-lyase: JCM16775_0132, JCM16775_0808.
- 3-Phosphonooxypyruvate <=> 3-Phospho-D-glycerate. 3-Phospho-D-glycerate + NAD+ <=> 3-Phosphonooxypyruvate + NADH + H+ (R01513, EC 1.1.1.95). Catalysed by D-3-phosphoglycerate dehydrogenase / 2-oxoglutarate reductase: JCM16775_1514.
- O-Phospho-L-serine => L-Cysteine. O-Phospho-L-serine + Hydrogen sulfide <=> L-Cysteine + Orthophosphate (R07274, EC 2.5.1.47). Catalysed by cysteine synthase: JCM16775_0056.

Modules complete in this genome:
- Cysteine biosynthesis, serine => cysteine (M00021)
